Proline biosynthesis in Kutzneria albida DSM 43870

Genome GCF_000525635.1 (Actinomycetota); 4 of 4 orthologous groups present.

- ProB, Glutamate 5-kinase (COG0263; EC 2.7.2.11): KALB_RS07935 (WP_025355191.1, 371 aa)
- ProA, Gamma-glutamyl phosphate reductase (COG0014; EC 1.2.1.41): KALB_RS07965 (WP_081789251.1, 464 aa), KALB_RS30625 (WP_081789989.1, 417 aa)
- ProC, Pyrroline-5-carboxylate reductase (COG0345; EC 1.5.1.2): KALB_RS19785 (WP_025357450.1, 254 aa), KALB_RS41135 (WP_025361516.1, 268 aa)
- OCDMu, Ornithine cyclodeaminase (COG2423; EC 4.3.1.12): KALB_RS09210 (WP_201771896.1, 311 aa), KALB_RS27110 (WP_052360488.1, 330 aa), KALB_RS30210 (WP_025359418.1, 341 aa), KALB_RS31500 (WP_025359662.1, 298 aa), KALB_RS34665 (WP_025360267.1, 302 aa), KALB_RS41665 (WP_025361617.1, 299 aa)
